# Agomelatine Serotonin Antagonist Action Pathway (SMP0126726, PW128330)

Organism: Homo sapiens
Category: Metabolite Pathway / Drug Action

## Description
Agomelatine is structurally closely related to melatonin. Agomelatine is a potent agonist at melatonin receptors and an antagonist at serotonin-2C (5-HT2C) receptors and promotes dopamine and norepinephrine release. Agomelatine is indicated to treat major depressive episodes in adults. It is an atypical antidepressant.

## Proteins
5-hydroxytryptamine receptor 2C (HTR2C, P28335); Voltage-dependent P/Q-type calcium channel subunit alpha-1A (CACNA1A, O00555); Voltage-dependent L-type calcium channel subunit beta-1 (CACNB1, Q02641); Voltage-dependent calcium channel subunit alpha-2/delta-2 (CACNA2D2, Q9NY47); Synaptic vesicular amine transporter (SLC18A2, Q05940); Sodium-dependent serotonin transporter (SLC6A4, P31645); Tryptophan 5-hydroxylase 1 (TPH1, P17752); Aromatic-L-amino-acid decarboxylase (DDC, P20711)

## Compounds and other labels in the diagram
4a-Hydroxytetrahydrobiopterin; 5-Hydroxy-L-tryptophan; Agomelatine; Calcium; Carbon dioxide; Dopamine; L-Tryptophan; Melatonin; Norepinephrine; Oxygen; Pyridoxal 5'-phosphate; Serotonin; Sodium; Tetrahydrobiopterin

## Reactions among these elements
1. L-Tryptophan + Tetrahydrobiopterin + Oxygen => 5-Hydroxy-L-tryptophan + 4a-Hydroxytetrahydrobiopterin; enzyme: Tryptophan 5-hydroxylase 1 (TPH1)
2. 5-Hydroxy-L-tryptophan => Serotonin + Carbon dioxide; enzyme: Aromatic-L-amino-acid decarboxylase (DDC)

## References
PMID 30844209, PMID 29126136, PMID 22191083, PMID 2377472, PMID 7986090, PMID 15489334, PMID 2590185, PMID 1612608, PMID 1540578, PMID 11176968, PMID 10049321, PMID 8898206, PMID 1385409, PMID 1309651, PMID 7916667, PMID 9880589, PMID 10766861, PMID 10762351, PMID 8095030, PMID 8245983